One subsystem of EMBL GEMs Streptococcus caballi DSM 19004, a genome-scale metabolic model of Streptococcus caballi DSM 19004: 5 reactions and 4 genes.
The model file names no subsystems; reactions are grouped by the subsystem or pathway that their identifiers have in BiGG, VMH, KEGG or MetaCyc, so a group may be only a fragment of its pathway.

1. FRD, EC 1.3.5.1
   FADH2 + Fumarate => FAD + Succinate  (cytosol)

2. Malate dehydrogenase, EC 1.1.1.37
   L-Malate + NAD+ <=> H+ + NADH + Oxaloacetate  (cytosol)
   Genes: WP_018364156.1

3. Citrate synthase, EC 2.3.3.3
   Acetyl-CoA + H2O + Oxaloacetate => Citrate + CoA + H+  (cytosol)
   Genes: WP_018363922.1

4. Aconitase, EC 4.2.1.3
   Citrate <=> Isocitrate  (cytosol)
   Genes: WP_018363923.1

5. Isocitrate dehydrogenase (NADP), EC 1.1.1.42
   Isocitrate + NADP+ <=> 2-Oxoglutarate + CO2 + NADPH  (cytosol)
   Genes: WP_018363921.1

Subsystem: Citric Acid Cycle